# Rsa1.0_02199.1_g00005.1 targets

Organism: Raphanus sativus
Source: PlantRegMap
Method: promoter motif matches that lie in conserved elements or pass the FunTFBS conservation filter

Targets with a functional binding site (FunTFBS) (291):
Rsa1.0_00015.1_g00022.1 Rsa1.0_00028.1_g00026.1 Rsa1.0_01529.1_g00003.1 Rsa1.0_04161.1_g00002.1 Rsa1.0_00016.1_g00003.1 Rsa1.0_05586.1_g00001.1 Rsa1.0_00529.1_g00001.1 Rsa1.0_04556.1_g00001.1 Rsa1.0_03566.1_g00003.1 Rsa1.0_00416.1_g00016.1 Rsa1.0_00604.1_g00016.1 Rsa1.0_05342.1_g00001.1 Rsa1.0_00289.1_g00003.1 Rsa1.0_00469.1_g00011.1 Rsa1.0_01153.1_g00004.1 Rsa1.0_00825.1_g00005.1 Rsa1.0_01753.1_g00009.1 Rsa1.0_01530.1_g00008.1 Rsa1.0_00826.1_g00010.1 Rsa1.0_03861.1_g00003.1 Rsa1.0_01717.1_g00007.1 Rsa1.0_04282.1_g00004.1 Rsa1.0_00289.1_g00002.1 Rsa1.0_00380.1_g00024.1 Rsa1.0_01350.1_g00001.1
Rsa1.0_02139.1_g00003.1 Rsa1.0_00190.1_g00053.1 Rsa1.0_00087.1_g00005.1 Rsa1.0_01771.1_g00001.1 Rsa1.0_00127.1_g00017.1 Rsa1.0_00046.1_g00030.1 Rsa1.0_00111.1_g00073.1 Rsa1.0_02413.1_g00004.1 Rsa1.0_00419.1_g00010.1 Rsa1.0_00578.1_g00006.1 Rsa1.0_00244.1_g00015.1 Rsa1.0_00722.1_g00002.1 Rsa1.0_01387.1_g00009.1 Rsa1.0_01235.1_g00005.1 Rsa1.0_01027.1_g00009.1 Rsa1.0_00127.1_g00025.1 Rsa1.0_01502.1_g00005.1 Rsa1.0_03598.1_g00003.1 Rsa1.0_01603.1_g00002.1 Rsa1.0_01237.1_g00003.1 Rsa1.0_00636.1_g00009.1 Rsa1.0_00212.1_g00024.1 Rsa1.0_03319.1_g00002.1 Rsa1.0_00040.1_g00020.1 Rsa1.0_03474.1_g00001.1
Rsa1.0_02392.1_g00005.1 Rsa1.0_03028.1_g00002.1 Rsa1.0_00671.1_g00014.1 Rsa1.0_00038.1_g00038.1 Rsa1.0_00977.1_g00010.1 Rsa1.0_00075.1_g00001.1 Rsa1.0_02268.1_g00002.1 Rsa1.0_00570.1_g00018.1 Rsa1.0_04816.1_g00003.1 Rsa1.0_02733.1_g00001.1 Rsa1.0_00746.1_g00008.1 Rsa1.0_03962.1_g00003.1 Rsa1.0_01413.1_g00002.1 Rsa1.0_05015.1_g00001.1 Rsa1.0_00078.1_g00031.1 Rsa1.0_02853.1_g00005.1 Rsa1.0_00009.1_g00042.1 Rsa1.0_00104.1_g00050.1 Rsa1.0_00110.1_g00014.1 Rsa1.0_06356.1_g00003.1 Rsa1.0_03137.1_g00002.1 Rsa1.0_00047.1_g00033.1 Rsa1.0_05122.1_g00005.1 Rsa1.0_01545.1_g00008.1 Rsa1.0_00047.1_g00032.1
Rsa1.0_01884.1_g00004.1 Rsa1.0_00178.1_g00022.1 Rsa1.0_01144.1_g00005.1 Rsa1.0_00687.1_g00002.1 Rsa1.0_08048.1_g00003.1 Rsa1.0_01964.1_g00006.1 Rsa1.0_00064.1_g00002.1 Rsa1.0_01777.1_g00002.1 Rsa1.0_00861.1_g00006.1 Rsa1.0_00131.1_g00066.1 Rsa1.0_00456.1_g00006.1 Rsa1.0_03314.1_g00004.1 Rsa1.0_01026.1_g00005.1 Rsa1.0_01157.1_g00010.1 Rsa1.0_01464.1_g00005.1 Rsa1.0_02506.1_g00002.1 Rsa1.0_06543.1_g00001.1 Rsa1.0_05747.1_g00001.1 Rsa1.0_01424.1_g00002.1 Rsa1.0_03055.1_g00002.1 Rsa1.0_01884.1_g00005.1 Rsa1.0_00734.1_g00011.1 Rsa1.0_05013.1_g00002.1 Rsa1.0_00123.1_g00024.1 Rsa1.0_06102.1_g00001.1
Rsa1.0_00131.1_g00072.1 Rsa1.0_01146.1_g00019.1 Rsa1.0_00112.1_g00020.1 Rsa1.0_02193.1_g00002.1 Rsa1.0_01061.1_g00005.1 Rsa1.0_00245.1_g00016.1 Rsa1.0_04161.1_g00003.1 Rsa1.0_01905.1_g00007.1 Rsa1.0_02239.1_g00007.1 Rsa1.0_00084.1_g00013.1 Rsa1.0_01590.1_g00002.1 Rsa1.0_02319.1_g00005.1 Rsa1.0_02858.1_g00007.1 Rsa1.0_01975.1_g00012.1 Rsa1.0_00043.1_g00022.1 Rsa1.0_01732.1_g00006.1 Rsa1.0_00221.1_g00002.1 Rsa1.0_00080.1_g00026.1 Rsa1.0_00661.1_g00001.1 Rsa1.0_03456.1_g00002.1 Rsa1.0_00503.1_g00016.1 Rsa1.0_01945.1_g00009.1 Rsa1.0_00382.1_g00030.1 Rsa1.0_03022.1_g00002.1 Rsa1.0_00326.1_g00008.1
Rsa1.0_01061.1_g00004.1 Rsa1.0_00898.1_g00002.1 Rsa1.0_00220.1_g00019.1 Rsa1.0_00784.1_g00006.1 Rsa1.0_00040.1_g00063.1 Rsa1.0_02584.1_g00002.1 Rsa1.0_00101.1_g00048.1 Rsa1.0_00711.1_g00002.1 Rsa1.0_02358.1_g00004.1 Rsa1.0_06996.1_g00002.1 Rsa1.0_05544.1_g00003.1 Rsa1.0_04811.1_g00001.1 Rsa1.0_00040.1_g00066.1 Rsa1.0_00398.1_g00012.1 Rsa1.0_00131.1_g00071.1 Rsa1.0_00009.1_g00015.1 Rsa1.0_02300.1_g00004.1 Rsa1.0_00361.1_g00009.1 Rsa1.0_00583.1_g00016.1 Rsa1.0_00034.1_g00024.1 Rsa1.0_02853.1_g00007.1 Rsa1.0_04013.1_g00002.1 Rsa1.0_04556.1_g00002.1 Rsa1.0_02185.1_g00009.1 Rsa1.0_01662.1_g00008.1
Rsa1.0_04098.1_g00002.1 Rsa1.0_03381.1_g00004.1 Rsa1.0_00411.1_g00015.1 Rsa1.0_00040.1_g00003.1 Rsa1.0_03842.1_g00003.1 Rsa1.0_00661.1_g00002.1 Rsa1.0_00401.1_g00023.1 Rsa1.0_00570.1_g00017.1 Rsa1.0_01413.1_g00001.1 Rsa1.0_01183.1_g00008.1 Rsa1.0_00009.1_g00016.1 Rsa1.0_00034.1_g00019.1 Rsa1.0_06551.1_g00001.1 Rsa1.0_06604.1_g00002.1 Rsa1.0_01387.1_g00010.1 Rsa1.0_00009.1_g00041.1 Rsa1.0_01505.1_g00010.1 Rsa1.0_02719.1_g00003.1 Rsa1.0_00117.1_g00008.1 Rsa1.0_00384.1_g00004.1 Rsa1.0_03355.1_g00003.1 Rsa1.0_01077.1_g00004.1 Rsa1.0_00008.1_g00031.1 Rsa1.0_01941.1_g00003.1 Rsa1.0_00994.1_g00002.1
Rsa1.0_00127.1_g00016.1 Rsa1.0_02226.1_g00001.1 Rsa1.0_00220.1_g00018.1 Rsa1.0_00215.1_g00003.1 Rsa1.0_05488.1_g00002.1 Rsa1.0_00320.1_g00005.1 Rsa1.0_02349.1_g00008.1 Rsa1.0_00410.1_g00007.1 Rsa1.0_02432.1_g00005.1 Rsa1.0_05419.1_g00001.1 Rsa1.0_02673.1_g00007.1 Rsa1.0_01399.1_g00006.1 Rsa1.0_00301.1_g00017.1 Rsa1.0_00243.1_g00003.1 Rsa1.0_00124.1_g00030.1 Rsa1.0_00123.1_g00031.1 Rsa1.0_00020.1_g00039.1 Rsa1.0_02520.1_g00002.1 Rsa1.0_04081.1_g00003.1 Rsa1.0_00476.1_g00010.1 Rsa1.0_00991.1_g00004.1 Rsa1.0_02774.1_g00007.1 Rsa1.0_01750.1_g00006.1 Rsa1.0_02202.1_g00003.1 Rsa1.0_01222.1_g00010.1
Rsa1.0_00250.1_g00017.1 Rsa1.0_00636.1_g00010.1 Rsa1.0_01603.1_g00001.1 Rsa1.0_00645.1_g00008.1 Rsa1.0_03376.1_g00001.1 Rsa1.0_00112.1_g00027.1 Rsa1.0_04282.1_g00005.1 Rsa1.0_01026.1_g00006.1 Rsa1.0_00019.1_g00053.1 Rsa1.0_01629.1_g00003.1 Rsa1.0_03009.1_g00002.1 Rsa1.0_00301.1_g00020.1 Rsa1.0_02064.1_g00013.1 Rsa1.0_00545.1_g00014.1 Rsa1.0_00041.1_g00008.1 Rsa1.0_01136.1_g00010.1 Rsa1.0_00604.1_g00015.1 Rsa1.0_00021.1_g00003.1 Rsa1.0_00269.1_g00015.1 Rsa1.0_00977.1_g00013.1 Rsa1.0_02041.1_g00007.1 Rsa1.0_03562.1_g00003.1 Rsa1.0_00215.1_g00008.1 Rsa1.0_00005.1_g00007.1 Rsa1.0_00067.1_g00012.1
Rsa1.0_00661.1_g00008.1 Rsa1.0_00037.1_g00021.1 Rsa1.0_02165.1_g00010.1 Rsa1.0_00426.1_g00015.1 Rsa1.0_00314.1_g00013.1 Rsa1.0_06524.1_g00002.1 Rsa1.0_00040.1_g00067.1 Rsa1.0_00701.1_g00005.1 Rsa1.0_01569.1_g00002.1 Rsa1.0_00301.1_g00021.1 Rsa1.0_00040.1_g00019.1 Rsa1.0_00676.1_g00014.1 Rsa1.0_01668.1_g00002.1 Rsa1.0_00748.1_g00009.1 Rsa1.0_00077.1_g00012.1 Rsa1.0_05319.1_g00001.1 Rsa1.0_00087.1_g00062.1 Rsa1.0_00211.1_g00007.1 Rsa1.0_00280.1_g00018.1 Rsa1.0_00578.1_g00002.1 Rsa1.0_00212.1_g00004.1 Rsa1.0_01877.1_g00006.1 Rsa1.0_00392.1_g00011.1 Rsa1.0_04411.1_g00007.1 Rsa1.0_03631.1_g00006.1
Rsa1.0_01292.1_g00006.1 Rsa1.0_00010.1_g00005.1 Rsa1.0_00010.1_g00004.1 Rsa1.0_02494.1_g00006.1 Rsa1.0_02508.1_g00001.1 Rsa1.0_04816.1_g00002.1 Rsa1.0_00678.1_g00018.1 Rsa1.0_00542.1_g00017.1 Rsa1.0_02358.1_g00003.1 Rsa1.0_00315.1_g00004.1 Rsa1.0_01696.1_g00005.1 Rsa1.0_01656.1_g00008.1 Rsa1.0_00006.1_g00005.1 Rsa1.0_00363.1_g00006.1 Rsa1.0_01766.1_g00003.1 Rsa1.0_00007.1_g00006.1 Rsa1.0_00562.1_g00004.1 Rsa1.0_01898.1_g00007.1 Rsa1.0_00117.1_g00028.1 Rsa1.0_00556.1_g00016.1 Rsa1.0_02196.1_g00003.1 Rsa1.0_00040.1_g00023.1 Rsa1.0_00436.1_g00004.1 Rsa1.0_01743.1_g00010.1 Rsa1.0_02584.1_g00004.1
Rsa1.0_00645.1_g00007.1 Rsa1.0_00037.1_g00028.1 Rsa1.0_01789.1_g00001.1 Rsa1.0_00087.1_g00063.1 Rsa1.0_02041.1_g00008.1 Rsa1.0_01768.1_g00008.1 Rsa1.0_00972.1_g00010.1 Rsa1.0_02070.1_g00006.1 Rsa1.0_05075.1_g00001.1 Rsa1.0_00178.1_g00021.1 Rsa1.0_00324.1_g00006.1 Rsa1.0_02210.1_g00001.1 Rsa1.0_00101.1_g00049.1 Rsa1.0_03713.1_g00004.1 Rsa1.0_00635.1_g00009.1 Rsa1.0_01081.1_g00033.1

Targets with a motif in a conserved element (371):
Rsa1.0_00002.1_g00062.1, Rsa1.0_00004.1_g00030.1, Rsa1.0_00005.1_g00020.1, Rsa1.0_00005.1_g00032.1, Rsa1.0_00006.1_g00053.1, Rsa1.0_00006.1_g00054.1, Rsa1.0_00008.1_g00063.1, Rsa1.0_00008.1_g00064.1, Rsa1.0_00009.1_g00052.1, Rsa1.0_00012.1_g00006.1, Rsa1.0_00012.1_g00007.1, Rsa1.0_00012.1_g00025.1, Rsa1.0_00014.1_g00032.1, Rsa1.0_00014.1_g00033.1, Rsa1.0_00015.1_g00049.1, Rsa1.0_00016.1_g00010.1, Rsa1.0_00016.1_g00095.1, Rsa1.0_00017.1_g00023.1, Rsa1.0_00017.1_g00154.1, Rsa1.0_00018.1_g00013.1, Rsa1.0_00020.1_g00012.1, Rsa1.0_00020.1_g00022.1, Rsa1.0_00021.1_g00008.1, Rsa1.0_00021.1_g00014.1, Rsa1.0_00026.1_g00041.1,
Rsa1.0_00026.1_g00056.1, Rsa1.0_00027.1_g00049.1, Rsa1.0_00029.1_g00036.1, Rsa1.0_00029.1_g00037.1, Rsa1.0_00035.1_g00005.1, Rsa1.0_00036.1_g00033.1, Rsa1.0_00036.1_g00034.1, Rsa1.0_00036.1_g00035.1, Rsa1.0_00038.1_g00017.1, Rsa1.0_00038.1_g00027.1, Rsa1.0_00042.1_g00036.1, Rsa1.0_00046.1_g00015.1, Rsa1.0_00047.1_g00037.1, Rsa1.0_00048.1_g00024.1, Rsa1.0_00050.1_g00024.1, Rsa1.0_00052.1_g00015.1, Rsa1.0_00057.1_g00007.1, Rsa1.0_00062.1_g00025.1, Rsa1.0_00066.1_g00002.1, Rsa1.0_00066.1_g00004.1, Rsa1.0_00071.1_g00005.1, Rsa1.0_00071.1_g00050.1, Rsa1.0_00072.1_g00025.1, Rsa1.0_00078.1_g00016.1, Rsa1.0_00083.1_g00033.1,
Rsa1.0_00085.1_g00005.1, Rsa1.0_00087.1_g00017.1, Rsa1.0_00087.1_g00060.1, Rsa1.0_00088.1_g00013.1, Rsa1.0_00092.1_g00070.1, Rsa1.0_00092.1_g00084.1, Rsa1.0_00098.1_g00012.1, Rsa1.0_00098.1_g00018.1, Rsa1.0_00101.1_g00043.1, Rsa1.0_00107.1_g00039.1, Rsa1.0_00110.1_g00006.1, Rsa1.0_00110.1_g00012.1, Rsa1.0_00111.1_g00011.1, Rsa1.0_00111.1_g00031.1, Rsa1.0_00113.1_g00010.1, Rsa1.0_00113.1_g00015.1, Rsa1.0_00114.1_g00016.1, Rsa1.0_00119.1_g00023.1, Rsa1.0_00122.1_g00022.1, Rsa1.0_00123.1_g00003.1, Rsa1.0_00124.1_g00036.1, Rsa1.0_00128.1_g00051.1, Rsa1.0_00131.1_g00016.1, Rsa1.0_00131.1_g00017.1, Rsa1.0_00135.1_g00017.1,
Rsa1.0_00135.1_g00028.1, Rsa1.0_00138.1_g00006.1, Rsa1.0_00146.1_g00025.1, Rsa1.0_00160.1_g00011.1, Rsa1.0_00168.1_g00012.1, Rsa1.0_00170.1_g00023.1, Rsa1.0_00171.1_g00012.1, Rsa1.0_00173.1_g00020.1, Rsa1.0_00173.1_g00040.1, Rsa1.0_00182.1_g00016.1, Rsa1.0_00183.1_g00022.1, Rsa1.0_00190.1_g00017.1, Rsa1.0_00190.1_g00055.1, Rsa1.0_00192.1_g00024.1, Rsa1.0_00195.1_g00028.1, Rsa1.0_00201.1_g00038.1, Rsa1.0_00205.1_g00033.1, Rsa1.0_00211.1_g00029.1, Rsa1.0_00213.1_g00006.1, Rsa1.0_00213.1_g00019.1, Rsa1.0_00216.1_g00009.1, Rsa1.0_00216.1_g00010.1, Rsa1.0_00221.1_g00018.1, Rsa1.0_00221.1_g00019.1, Rsa1.0_00224.1_g00030.1,
Rsa1.0_00237.1_g00012.1, Rsa1.0_00240.1_g00022.1, Rsa1.0_00248.1_g00017.1, Rsa1.0_00248.1_g00018.1, Rsa1.0_00251.1_g00013.1, Rsa1.0_00253.1_g00004.1, Rsa1.0_00253.1_g00005.1, Rsa1.0_00254.1_g00016.1, Rsa1.0_00265.1_g00020.1, Rsa1.0_00265.1_g00021.1, Rsa1.0_00269.1_g00029.1, Rsa1.0_00269.1_g00045.1, Rsa1.0_00270.1_g00003.1, Rsa1.0_00294.1_g00016.1, Rsa1.0_00294.1_g00017.1, Rsa1.0_00297.1_g00006.1, Rsa1.0_00299.1_g00004.1, Rsa1.0_00305.1_g00025.1, Rsa1.0_00318.1_g00001.1, Rsa1.0_00323.1_g00023.1, Rsa1.0_00326.1_g00010.1, Rsa1.0_00333.1_g00016.1, Rsa1.0_00335.1_g00023.1, Rsa1.0_00338.1_g00009.1, Rsa1.0_00346.1_g00015.1,
Rsa1.0_00349.1_g00015.1, Rsa1.0_00363.1_g00004.1, Rsa1.0_00370.1_g00007.1, Rsa1.0_00380.1_g00018.1, Rsa1.0_00384.1_g00021.1, Rsa1.0_00386.1_g00014.1, Rsa1.0_00389.1_g00017.1, Rsa1.0_00389.1_g00018.1, Rsa1.0_00403.1_g00008.1, Rsa1.0_00414.1_g00014.1, Rsa1.0_00417.1_g00021.1, Rsa1.0_00426.1_g00002.1, Rsa1.0_00429.1_g00006.1, Rsa1.0_00429.1_g00007.1, Rsa1.0_00436.1_g00001.1, Rsa1.0_00442.1_g00017.1, Rsa1.0_00467.1_g00006.1, Rsa1.0_00470.1_g00010.1, Rsa1.0_00478.1_g00012.1, Rsa1.0_00480.1_g00008.1, Rsa1.0_00480.1_g00020.1, Rsa1.0_00480.1_g00022.1, Rsa1.0_00484.1_g00011.1, Rsa1.0_00489.1_g00010.1, Rsa1.0_00490.1_g00002.1,
Rsa1.0_00502.1_g00013.1, Rsa1.0_00518.1_g00005.1, Rsa1.0_00532.1_g00001.1, Rsa1.0_00539.1_g00010.1, Rsa1.0_00556.1_g00008.1, Rsa1.0_00564.1_g00009.1, Rsa1.0_00569.1_g00011.1, Rsa1.0_00589.1_g00031.1, Rsa1.0_00596.1_g00010.1, Rsa1.0_00604.1_g00003.1, Rsa1.0_00606.1_g00006.1, Rsa1.0_00612.1_g00012.1, Rsa1.0_00615.1_g00003.1, Rsa1.0_00635.1_g00006.1, Rsa1.0_00671.1_g00010.1, Rsa1.0_00697.1_g00003.1, Rsa1.0_00699.1_g00003.1, Rsa1.0_00710.1_g00011.1, Rsa1.0_00728.1_g00008.1, Rsa1.0_00736.1_g00012.1, Rsa1.0_00736.1_g00013.1, Rsa1.0_00751.1_g00006.1, Rsa1.0_00755.1_g00004.1, Rsa1.0_00759.1_g00004.1, Rsa1.0_00759.1_g00005.1,
Rsa1.0_00790.1_g00006.1, Rsa1.0_00804.1_g00008.1, Rsa1.0_00812.1_g00007.1, Rsa1.0_00822.1_g00001.1, Rsa1.0_00825.1_g00004.1, Rsa1.0_00833.1_g00009.1, Rsa1.0_00842.1_g00010.1, Rsa1.0_00854.1_g00003.1, Rsa1.0_00860.1_g00005.1, Rsa1.0_00865.1_g00011.1, Rsa1.0_00876.1_g00013.1, Rsa1.0_00886.1_g00015.1, Rsa1.0_00890.1_g00010.1, Rsa1.0_00890.1_g00011.1, Rsa1.0_00890.1_g00016.1, Rsa1.0_00893.1_g00007.1, Rsa1.0_00893.1_g00010.1, Rsa1.0_00897.1_g00002.1, Rsa1.0_00897.1_g00011.1, Rsa1.0_00935.1_g00007.1, Rsa1.0_00936.1_g00002.1, Rsa1.0_00936.1_g00009.1, Rsa1.0_00944.1_g00008.1, Rsa1.0_00949.1_g00002.1, Rsa1.0_00949.1_g00003.1,
Rsa1.0_00952.1_g00002.1, Rsa1.0_00959.1_g00008.1, Rsa1.0_00961.1_g00009.1, Rsa1.0_00973.1_g00008.1, Rsa1.0_00980.1_g00013.1, Rsa1.0_00998.1_g00008.1, Rsa1.0_01002.1_g00001.1, Rsa1.0_01004.1_g00011.1, Rsa1.0_01007.1_g00004.1, Rsa1.0_01022.1_g00007.1, Rsa1.0_01028.1_g00011.1, Rsa1.0_01046.1_g00005.1, Rsa1.0_01048.1_g00008.1, Rsa1.0_01063.1_g00008.1, Rsa1.0_01079.1_g00003.1, Rsa1.0_01081.1_g00027.1, Rsa1.0_01085.1_g00009.1, Rsa1.0_01151.1_g00002.1, Rsa1.0_01170.1_g00015.1, Rsa1.0_01186.1_g00008.1, Rsa1.0_01218.1_g00002.1, Rsa1.0_01270.1_g00004.1, Rsa1.0_01322.1_g00003.1, Rsa1.0_01327.1_g00011.1, Rsa1.0_01327.1_g00012.1,
Rsa1.0_01335.1_g00002.1, Rsa1.0_01454.1_g00008.1, Rsa1.0_01459.1_g00005.1, Rsa1.0_01521.1_g00015.1, Rsa1.0_01521.1_g00016.1, Rsa1.0_01526.1_g00010.1, Rsa1.0_01540.1_g00012.1, Rsa1.0_01553.1_g00001.1, Rsa1.0_01569.1_g00007.1, Rsa1.0_01585.1_g00005.1, Rsa1.0_01634.1_g00012.1, Rsa1.0_01639.1_g00004.1, Rsa1.0_01730.1_g00008.1, Rsa1.0_01735.1_g00002.1, Rsa1.0_01768.1_g00006.1, Rsa1.0_01779.1_g00004.1, Rsa1.0_01789.1_g00002.1, Rsa1.0_01803.1_g00012.1, Rsa1.0_01836.1_g00003.1, Rsa1.0_01836.1_g00008.1, Rsa1.0_01862.1_g00002.1, Rsa1.0_01865.1_g00004.1, Rsa1.0_01866.1_g00006.1, Rsa1.0_01873.1_g00001.1, Rsa1.0_01879.1_g00001.1,
Rsa1.0_01883.1_g00002.1, Rsa1.0_01894.1_g00003.1, Rsa1.0_01896.1_g00011.1, Rsa1.0_01899.1_g00006.1, Rsa1.0_01905.1_g00003.1, Rsa1.0_01905.1_g00005.1, Rsa1.0_01924.1_g00004.1, Rsa1.0_01930.1_g00002.1, Rsa1.0_01931.1_g00004.1, Rsa1.0_01933.1_g00001.1, Rsa1.0_01937.1_g00004.1, Rsa1.0_01951.1_g00005.1, Rsa1.0_01951.1_g00006.1, Rsa1.0_01996.1_g00001.1, Rsa1.0_01996.1_g00002.1, Rsa1.0_01997.1_g00015.1, Rsa1.0_02008.1_g00006.1, Rsa1.0_02046.1_g00009.1, Rsa1.0_02060.1_g00002.1, Rsa1.0_02068.1_g00011.1, Rsa1.0_02109.1_g00005.1, Rsa1.0_02140.1_g00002.1, Rsa1.0_02173.1_g00001.1, Rsa1.0_02184.1_g00002.1, Rsa1.0_02184.1_g00003.1,
Rsa1.0_02197.1_g00002.1, Rsa1.0_02204.1_g00005.1, Rsa1.0_02204.1_g00008.1, Rsa1.0_02221.1_g00009.1, Rsa1.0_02235.1_g00007.1, Rsa1.0_02316.1_g00005.1, Rsa1.0_02319.1_g00006.1, Rsa1.0_02321.1_g00002.1, Rsa1.0_02322.1_g00003.1, Rsa1.0_02359.1_g00006.1, Rsa1.0_02360.1_g00001.1, Rsa1.0_02373.1_g00004.1, Rsa1.0_02401.1_g00003.1, Rsa1.0_02422.1_g00005.1, Rsa1.0_02529.1_g00006.1, Rsa1.0_02532.1_g00009.1, Rsa1.0_02557.1_g00001.1, Rsa1.0_02575.1_g00002.1, Rsa1.0_02606.1_g00002.1, Rsa1.0_02645.1_g00003.1, Rsa1.0_02667.1_g00003.1, Rsa1.0_02688.1_g00002.1, Rsa1.0_02720.1_g00006.1, Rsa1.0_02727.1_g00003.1, Rsa1.0_02733.1_g00005.1,
Rsa1.0_02754.1_g00003.1, Rsa1.0_02800.1_g00002.1, Rsa1.0_02802.1_g00001.1, Rsa1.0_02834.1_g00003.1, Rsa1.0_02834.1_g00004.1, Rsa1.0_02852.1_g00001.1, Rsa1.0_02873.1_g00002.1, Rsa1.0_02879.1_g00001.1, Rsa1.0_02888.1_g00001.1, Rsa1.0_02888.1_g00002.1, Rsa1.0_02991.1_g00008.1, Rsa1.0_02991.1_g00009.1, Rsa1.0_02996.1_g00004.1, Rsa1.0_03008.1_g00003.1, Rsa1.0_03008.1_g00004.1, Rsa1.0_03087.1_g00002.1, Rsa1.0_03100.1_g00001.1, Rsa1.0_03168.1_g00005.1, Rsa1.0_03194.1_g00005.1, Rsa1.0_03257.1_g00002.1, Rsa1.0_03282.1_g00005.1, Rsa1.0_03335.1_g00001.1, Rsa1.0_03341.1_g00002.1, Rsa1.0_03342.1_g00004.1, Rsa1.0_03342.1_g00005.1,
Rsa1.0_03381.1_g00002.1, Rsa1.0_03387.1_g00004.1, Rsa1.0_03506.1_g00004.1, Rsa1.0_03521.1_g00005.1, Rsa1.0_03521.1_g00006.1, Rsa1.0_03598.1_g00002.1, Rsa1.0_03738.1_g00003.1, Rsa1.0_03839.1_g00001.1, Rsa1.0_03955.1_g00003.1, Rsa1.0_03955.1_g00004.1, Rsa1.0_03959.1_g00003.1, Rsa1.0_03977.1_g00001.1, Rsa1.0_04111.1_g00004.1, Rsa1.0_04116.1_g00001.1, Rsa1.0_04138.1_g00003.1, Rsa1.0_04141.1_g00003.1, Rsa1.0_04219.1_g00001.1, Rsa1.0_04317.1_g00002.1, Rsa1.0_04371.1_g00001.1, Rsa1.0_04405.1_g00002.1, Rsa1.0_04405.1_g00003.1, Rsa1.0_04413.1_g00003.1, Rsa1.0_04593.1_g00001.1, Rsa1.0_04854.1_g00002.1, Rsa1.0_04855.1_g00001.1,
Rsa1.0_04954.1_g00001.1, Rsa1.0_04955.1_g00002.1, Rsa1.0_05239.1_g00003.1, Rsa1.0_05293.1_g00006.1, Rsa1.0_05396.1_g00002.1, Rsa1.0_05399.1_g00001.1, Rsa1.0_05436.1_g00002.1, Rsa1.0_05729.1_g00001.1, Rsa1.0_05812.1_g00004.1, Rsa1.0_05867.1_g00003.1, Rsa1.0_05881.1_g00001.1, Rsa1.0_05918.1_g00002.1, Rsa1.0_06065.1_g00001.1, Rsa1.0_06343.1_g00002.1, Rsa1.0_06455.1_g00003.1, Rsa1.0_06492.1_g00003.1, Rsa1.0_06793.1_g00003.1, Rsa1.0_06848.1_g00001.1, Rsa1.0_06854.1_g00001.1, Rsa1.0_06940.1_g00002.1, Rsa1.0_06990.1_g00001.1
